Organism: Hordeum vulgare
Source: MapMan bin assignment (PLAZA 5.0)

Genes assigned to this bin (1):
- Horvu_MOREX_5H01G009100

MapMan bin: Protein translocation > peroxisome > PEX19 insertion system > membrane anchor component PEX3
Identifier: 23.4.2.2
Parent bin: Protein translocation > peroxisome > PEX19 insertion system
